Organism: Calorimonas adulescens. Proteins placed by automatic annotation (unreviewed entries).

Sub-pathway: protein N(6)-(lipoyl)lysine from octanoyl-[acyl-carrier-protein]
Step 1 of 2: lipoyl(octanoyl) transferase (EC 2.3.1.181). Genes: lipB (FWJ32_09035, A0A5D8QDZ5)
  octanoyl-[ACP] + L-lysyl-[protein] = N(6)-octanoyl-L-lysyl-[protein] + holo-[ACP] + H(+) [RHEA:17665]
Step 2 of 2: lipoyl synthase (EC 2.8.1.8). Genes: lipA (FWJ32_09030, A0A5D8QAR3)
  [[Fe-S] cluster scaffold protein carrying a second [4Fe-4S](2+) cluster] + N(6)-octanoyl-L-lysyl-[protein] + 2 oxidized [2Fe-2S]-[ferredoxin] + 2 S-adenosyl-L-methionine + 4 H(+) = [[Fe-S] cluster scaffold protein] + N(6)-[(R)-dihydrolipoyl]-L-lysyl-[protein] + 4 Fe(3+) + 2 hydrogen sulfide + 2 5'-deoxyadenosine + 2 L-methionine + 2 reduced [2Fe-2S]-[ferredoxin] [RHEA:16585]

Pathway: protein lipoylation via endogenous pathway (protein modification) in Calorimonas adulescens.
